A KEGG organism pathway
Organism: Candidatus Sarcina troglodytae (Prokaryotes > Bacteria > Clostridia > Sarcina)
Genes are placed on KEGG's reference pathway by orthology. The organism may not use every step.

Reactions:
* L-Tyrosine <=> 3-(4-Hydroxyphenyl)pyruvate. L-Tyrosine + 2-Oxoglutarate <=> 3-(4-Hydroxyphenyl)pyruvate + L-Glutamate (R00734, EC 2.6.1.1). Catalysed by aspartate aminotransferase: HH195_06645.
* 3,4-Dihydroxyphenylethyleneglycol <=> 3,4-Dihydroxymandelaldehyde. 3,4-Dihydroxyphenylethyleneglycol + NAD+ <=> 3,4-Dihydroxymandelaldehyde + NADH + H+ (R04880, EC 1.1.1.1). Catalysed by S-(hydroxymethyl)glutathione dehydrogenase / alcohol dehydrogenase: HH195_02905; acetaldehyde dehydrogenase / alcohol dehydrogenase: adhE (HH195_10290), adhE (HH195_10295); alcohol dehydrogenase: HH195_10515.

Name of this pathway: Tyrosine metabolism - Candidatus Sarcina troglodytae
KEGG pathway sarj00350
Class: Metabolism > Amino acid metabolism
